TRNA-queuosine biosynthesis in Aquimixticola soesokkakensis

Class: tRNA modification. Proteins placed by automatic annotation (unreviewed entries).

Member: preQ1 synthase (EC 1.7.1.13). Genes: queF (AQS8620_02640, A0A1Y5TFL9)
  7-aminomethyl-7-carbaguanine + 2 NADP(+) = 7-cyano-7-carbaguanine + 2 NADPH + 3 H(+) [RHEA:13409]
Member: tRNA-guanosine(34) preQ1 transglycosylase (EC 2.4.2.29). Genes: tgt (AQS8620_01775, A0A1Y5SMQ3)
  7-aminomethyl-7-carbaguanine + guanosine(34) in tRNA = 7-aminomethyl-7-carbaguanosine(34) in tRNA + guanine [RHEA:24104]
Member: S-adenosylmethionine:tRNA ribosyltransferase-isomerase (EC 2.4.99.17). Genes: queA (AQS8620_01805, A0A1Y5SNX0)
  7-aminomethyl-7-carbaguanosine(34) in tRNA + S-adenosyl-L-methionine = epoxyqueuosine(34) in tRNA + adenine + L-methionine + 2 H(+) [RHEA:32155]
Member: epoxyqueuosine reductase (EC 1.17.99.6). Genes: queG (AQS8620_00036, A0A1Y5R709)
  epoxyqueuosine(34) in tRNA + AH2 = queuosine(34) in tRNA + A + H2O [RHEA:32159]
